Organism: Setaria italica
Source: MapMan bin assignment (PLAZA 5.0)

Genes assigned to this bin (4):
Seita.2G156900, Seita.1G256700, Seita.5G199400, Seita.7G109600

MapMan bin: Vesicle trafficking > post-Golgi trafficking > vesicle tethering > RAB-GTPase activities > D-class RAB GTPase
Identifier: 22.3.4.1.4
Parent bin: Vesicle trafficking > post-Golgi trafficking > vesicle tethering > RAB-GTPase activities
